L-isoleucine biosynthesis in Neisseria bacilliformis ATCC BAA-1200

Class: Amino-acid biosynthesis. Proteins placed by automatic annotation (unreviewed entries).

Sub-pathway: 2-oxobutanoate from L-threonine
Step 1 of 1: threonine ammonia-lyase (EC 4.3.1.19). Genes: ilvA (HMPREF9123_2863, F2BGK6)
  L-threonine = 2-oxobutanoate + NH4(+) [RHEA:22108]

Sub-pathway: L-isoleucine from 2-oxobutanoate
Step 1 of 4: acetolactate synthase (EC 2.2.1.6). Genes: ilvB (HMPREF9123_1007, F2BBA2), ilvH (HMPREF9123_1008, F2BBA3)
  2 pyruvate + H(+) = (2S)-2-acetolactate + CO2 [RHEA:25249]
Step 2 of 4: ketol-acid reductoisomerase (NADP(+)) (EC 1.1.1.86); ketol-acid reductoisomerase [NAD(P)(+)] (EC 1.1.1.383). Genes: ilvC (HMPREF9123_1010, F2BBA5)
  (2R)-2,3-dihydroxy-3-methylbutanoate + NADP(+) = (2S)-2-acetolactate + NADPH + H(+) [RHEA:22068]
  (2R,3R)-2,3-dihydroxy-3-methylpentanoate + NADP(+) = (S)-2-ethyl-2-hydroxy-3-oxobutanoate + NADPH + H(+) [RHEA:13493]
Step 3 of 4: dihydroxy-acid dehydratase (EC 4.2.1.9). Genes: ilvD (HMPREF9123_1874, F2BDR8)
  (2R)-2,3-dihydroxy-3-methylbutanoate = 3-methyl-2-oxobutanoate + H2O [RHEA:24809]
  (2R,3R)-2,3-dihydroxy-3-methylpentanoate = (S)-3-methyl-2-oxopentanoate + H2O [RHEA:27694]
Step 4 of 4: branched-chain-amino-acid transaminase (EC 2.6.1.42). Genes: ilvE (HMPREF9123_1612, F2BCY1)
  L-leucine + 2-oxoglutarate = 4-methyl-2-oxopentanoate + L-glutamate [RHEA:18321]
  L-valine + 2-oxoglutarate = 3-methyl-2-oxobutanoate + L-glutamate [RHEA:24813]
  L-isoleucine + 2-oxoglutarate = (S)-3-methyl-2-oxopentanoate + L-glutamate [RHEA:24801]
